EMBL GEMs Leptolyngbya valderiana BDU 20041: 4 hydroxyphenylacetate catabolism
Organism: Leptolyngbya valderiana BDU 20041
3 reactions and 2 genes.
The model file names no subsystems; reactions are grouped by the subsystem or pathway that their identifiers have in BiGG, VMH, KEGG or MetaCyc, so a group may be only a fragment of its pathway.

1. 4 hydroxyphenylacetate 3 monooxygenase FADH2, EC 1.14.14.9
   FADH2 + O2 + 4-Hydroxyphenylacetate -> FAD + H2O + 3-4-Dihydroxyphenylacetate  (cytosol)

2. 3 4 dihydroxyphenylacetate 2 3 dioxygenase, EC 1.13.11.15
   O2 + 3-4-Dihydroxyphenylacetate -> H+ + 2-Hydroxy-5-carboxymethylmuconate-Semialdehyde  (cytosol)
   Genes: WP_063718736.1

3. 4 carboxy 2 hydroxymuconate 6 semialdehyde dehydrogenase, EC 1.2.1.60
   H2O + NAD+ + 2-Hydroxy-5-carboxymethylmuconate-Semialdehyde -> 2 H+ + NADH + 5-Carboxymethyl-2-hydroxymuconate  (cytosol)
   Genes: WP_082901940.1